Organism: Gordonia aichiensis NBRC 108223. Proteins placed by automatic annotation (unreviewed entries).

Sub-pathway: D-alanine from L-alanine
Step 1 of 1: alanine racemase (EC 5.1.1.1). Genes: alr (GOACH_06_02000, L7KLW1)
  L-alanine = D-alanine [RHEA:20249]

Pathway: D-alanine biosynthesis (amino-acid biosynthesis) in Gordonia aichiensis NBRC 108223.
